Pathway: Phosphotransferase system (PTS) - Sphingopyxis alaskensis
KEGG pathway sal02060
Organism: Sphingopyxis alaskensis (Prokaryotes > Bacteria > Alphaproteobacteria > Sphingopyxis)
Projected from a reference pathway through KEGG orthologs, so not all of it need apply to this organism.
Class: Environmental Information Processing > Membrane transport

Interactions and regulation (reference wiring, genes placed by orthology)
- Sala_2052 [ptsH] activates Sala_2051 [manXa] by phosphorylation.
- Sala_2051 [manXa] is linked to D-Mannose 6-phosphate (relation type not given).
- D-Mannose is linked to Sala_2051 [manXa] (relation type not given).
- Nitrogen is linked to Sala_2836 [ptsN] (relation type not given).

Genes
- Sala_2052: HPrNtr [K02784]
- Sala_2051: PTS system fructose subfamily IIA component [K02793; EC 2.7.1.191]
- Sala_2149: PTSINtr with GAF domain, PtsP [K08484; EC 2.7.3.9]
- Sala_2836: PTS IIA-like nitrogen-regulatory protein PtsN [K02806; EC 2.7.1.-]
